FMN biosynthesis in Methanosarcina vacuolata Z-761

Class: Cofactor biosynthesis. Proteins placed by automatic annotation (unreviewed entries).

Sub-pathway: FMN from riboflavin (CTP route)
Step 1 of 1: CTP-dependent riboflavin kinase (EC 2.7.1.161). Genes: ribK (MSVAZ_0498, A0A0E3Q3D6)
  riboflavin + CTP = CDP + FMN + H(+) [RHEA:25021]
